Pathway: Starch and sucrose metabolism - Capnocytophaga sputigena
KEGG pathway cspu00500
Organism: Capnocytophaga sputigena (Prokaryotes > Bacteria > Bacteroidota > Capnocytophaga)
Derived from the reference map by orthology, which does not show that the pathway is active here.
Class: Metabolism > Carbohydrate metabolism

Glycogen biosynthesis, glucose-1P => glycogen/starch (module M00854, partly present):
Step 1: D-Glucose 1-phosphate => UDP-glucose. Reaction R00289. No gene is listed for this step.
Step 2: UDP-glucose => Amylose. UDP-glucose + Amylose <=> UDP + Amylose (R00292, EC 2.4.1.11). Catalysed by glycogen phosphorylase/synthase: CGC55_12015.
Step 3: From the substrate of step 1: D-Glucose 1-phosphate => ADP-glucose. Reaction R00948. No gene is listed for this step.
Step 4: ADP-glucose => Amylose. ADP-glucose + Amylose <=> ADP + Amylose (R02421, EC 2.4.1.21). Catalysed by starch synthase: CGC55_04575.
Step 5: Amylose <=> Starch (R02110, EC 2.4.1.18). Catalysed by 1,4-alpha-glucan branching enzyme: CGC55_08105.

Glycogen degradation, glycogen => glucose-6P (module M00855, partly present):
Step 1: Starch => D-Glucose 1-phosphate. Starch + Orthophosphate <=> Amylose + D-Glucose 1-phosphate (R02111, EC 2.4.1.1). Catalysed by glycogen phosphorylase/synthase: CGC55_12015.
Step 2: D-Glucose 1-phosphate <=> D-Glucose 6-phosphate (R08639, EC 5.4.2.2). Catalysed by phosphoglucomutase: CGC55_13505.

Further reactions:
* D-Glucose 1-phosphate => CDP-glucose. CTP + D-Glucose 1-phosphate <=> Diphosphate + CDP-glucose (R00956, EC 2.7.7.33). Catalysed by glucose-1-phosphate cytidylyltransferase: rfbF (CGC55_10360).
* beta-D-Glucose 1-phosphate <=> D-Glucose 6-phosphate (R11310, EC 5.4.2.6). Catalysed by beta-phosphoglucomutase: pgmB (CGC55_06880).
* D-Glucose 6-phosphate <=> D-Fructose 6-phosphate (R00771, EC 5.3.1.9). Catalysed by glucose-6-phosphate isomerase: CGC55_06460.
* Cellobiose => D-Glucose. Cellobiose + H2O <=> 2 D-Glucose (R00306, EC 3.2.1.21). Catalysed by beta-glucosidase: CGC55_08860, CGC55_12170.
* Cellulose => Cellodextrin. Cellulose + H2O <=> Cellulose + Cellodextrin (R11307, EC 3.2.1.4). Catalysed by endoglucanase: CGC55_03645.
* Cellodextrin => Cellobiose + D-Glucose. Cellodextrin + (n-2) H2O <=> (n-2) D-Glucose + Cellobiose (R02887, EC 3.2.1.21). Catalysed by beta-glucosidase: CGC55_08860, CGC55_12170.
* Cellodextrin <=> Cellobiose (R11308, EC 3.2.1.4). Catalysed by endoglucanase: CGC55_03645.
* Starch => D-Glucose. Starch + H2O <=> D-Glucose + Starch (R01790, EC 3.2.1.3). Catalysed by glucan 1,4-alpha-glucosidase: CGC55_07335, CGC55_08755, CGC55_11490.
* Starch <=> Dextrin + Maltose (R02112, EC 3.2.1.1). Catalysed by alpha-amylase: CGC55_08075.
* Maltose => D-Glucose. Maltose + H2O <=> 2 D-Glucose (R00028, EC 3.2.1.20). Catalysed by alpha-glucosidase: CGC55_12280.
* Maltose => D-Glucose + beta-D-Glucose 1-phosphate. Maltose + Orthophosphate <=> D-Glucose + beta-D-Glucose 1-phosphate (R01555, EC 2.4.1.8). Catalysed by maltose phosphorylase: CGC55_08505.
* Dextrin => D-Glucose. Dextrin + H2O <=> D-Glucose + Dextrin (R01791, EC 3.2.1.3). Catalysed by glucan 1,4-alpha-glucosidase: CGC55_07335, CGC55_08755, CGC55_11490.
* Maltodextrin => Maltose. Maltodextrin + H2O <=> Maltose (R11262, EC 3.2.1.1). Catalysed by alpha-amylase: CGC55_08075.
* Sucrose => D-Glucose + D-Fructose. Sucrose + H2O <=> D-Fructose + D-Glucose (R00801, EC 3.2.1.20, 3.2.1.26). Catalysed by alpha-glucosidase: CGC55_12280; beta-fructofuranosidase: CGC55_05180.
* D-Fructose => D-Fructose 6-phosphate. ATP + D-Fructose <=> ADP + D-Fructose 6-phosphate (R00760, EC 2.7.1.4). Catalysed by fructokinase: CGC55_05165.
* Sucrose 6-phosphate => D-Fructose + D-Glucose 6-phosphate. Sucrose 6-phosphate + H2O <=> D-Fructose + D-Glucose 6-phosphate (R03921, EC 3.2.1.26). Catalysed by beta-fructofuranosidase: CGC55_05180.
* Dextran <=> Isomaltose (R11309, EC 3.2.1.11). Catalysed by dextranase: CGC55_07345.
* beta-D-Glucoside => D-Glucose. beta-D-Glucoside + H2O <=> D-Glucose + ROH (R03527, EC 3.2.1.21). Catalysed by beta-glucosidase: CGC55_08860, CGC55_12170.

Compounds on the reference map, across all species:
UDP-glucose; D-Glucose; D-Fructose 6-phosphate; Sucrose; D-Glucose 6-phosphate; D-Fructose; D-Glucose 1-phosphate; Cellobiose; Maltose; Isomaltose; Starch; Dextran; GDP-glucose; ADP-glucose; CDP-glucose; beta-D-Glucose 1-phosphate; alpha,alpha'-Trehalose 6-phosphate; Amylose; Dextrin; Cellulose; beta-D-Glucoside; 1,3-beta-D-Glucan; Cyclomaltodextrin; alpha,alpha-Trehalose; alpha-D-Glucose 1,6-bisphosphate; Levanbiose; Cellodextrin; Maltodextrin; Sucrose 6'-phosphate; Maltose 6'-phosphate; (2,1-beta-D-Fructosyl)n; 6-Phospho-beta-D-glucosyl-(1,4)-D-glucose; 3-Ketosucrose; Levan; 1-alpha-D-[(1->4)-alpha-D-Glucosyl](n-1)-alpha-D-glucopyranoside; Sucrose 6-phosphate; alpha-Maltose 1-phosphate

Related pathways:
* Glycolysis / Gluconeogenesis; Amino sugar and nucleotide sugar metabolism
